beta-Lactam resistance - Labrys sp. KNU-23
KEGG pathway lne01501
Organism: Labrys sp. KNU-23 (Prokaryotes > Bacteria > Alphaproteobacteria > Labrys)
The steps and any description are KEGG's general ones. This genome's genes are matched to them by orthology.
Class: Human Diseases > Drug resistance: antimicrobial

## Interactions and regulation (reference wiring, genes placed by orthology)
  UDPMurNAc(oyl-L-Ala-D-gamma-Glu-L-Lys-D-Ala-D-Ala) inhibits FZC33_08170 [ampR]/FZC33_19210 [ampR].
  FZC33_08170 [ampR]/FZC33_19210 [ampR] represses expression of FZC33_10835 [ampC].
  FZC33_10835 [ampC] inhibits beta-Lactam antibiotics.
  beta-Lactam antibiotics inhibits FZC33_33490 [mrcA]/FZC33_25960 [mrcA]/FZC33_29345 [mrcA], FZC33_13055 [ftsI]/FZC33_17975 [ftsI] and the complex of FZC33_05345 [acrB]/FZC33_03670 [acrB]/FZC33_08595 [acrB] + FZC33_08590 [acrA]/FZC33_03675 [acrA]/FZC33_05340 [acrA] + FZC33_09705 [tolC]/FZC33_34150 [oprM].
  beta-Lactam antibiotics indirectly activates FZC33_09755 [ampG] and FZC33_28560 [oppA] group (FZC33_28560 [oppA], FZC33_13485 [oppA], FZC33_28555 [oppB], FZC33_28550 [oppC], FZC33_28545 [oppF]).
  FZC33_28560 [oppA] group indirectly activates nagZ.
  FZC33_09755 [ampG] indirectly activates nagZ.
  nagZ indirectly inhibits FZC33_08170 [ampR]/FZC33_19210 [ampR].
  blaOXA inhibits beta-Lactam antibiotics.
  bla inhibits beta-Lactam antibiotics.

## Genes
  FZC33_09755: AmpG family muropeptide MFS transporter [K08218]
  nagZ (FZC33_10060): beta-N-acetylhexosaminidase [K01207; EC 3.2.1.52]
  FZC33_08170: LysR family transcriptional regulator [K17850]
  FZC33_19210: LysR family transcriptional regulator [K17850]
  FZC33_10835: beta-lactamase [K01467; EC 3.5.2.6]
  FZC33_28560: peptide ABC transporter substrate-binding protein [K15580]
  FZC33_13485: peptide ABC transporter substrate-binding protein [K15580]
  FZC33_28555: ABC transporter permease subunit [K15581]
  FZC33_28550: ABC transporter permease subunit [K15582]
  FZC33_28545: ABC transporter ATP-binding protein [K10823]
  bla (FZC33_08165): class A beta-lactamase [K17836; EC 3.5.2.6]
  FZC33_08590: efflux RND transporter periplasmic adaptor subunit [K03585]
  FZC33_03675: efflux RND transporter periplasmic adaptor subunit [K03585]
  FZC33_05340: efflux RND transporter periplasmic adaptor subunit [K03585]
  FZC33_05345: efflux RND transporter permease subunit [K18138]
  FZC33_03670: efflux RND transporter permease subunit [K18138]
  FZC33_08595: multidrug efflux RND transporter permease subunit [K18138]
  FZC33_34150: efflux transporter outer membrane subunit [K18139]
  FZC33_09705: TolC family outer membrane protein [K12340]
  FZC33_33490: penicillin-binding protein 1A [K05366; EC 2.4.99.28, 3.4.16.4]
  FZC33_25960: penicillin-binding protein [K05366; EC 2.4.99.28, 3.4.16.4]
  FZC33_29345: PBP1A family penicillin-binding protein [K05366; EC 2.4.99.28, 3.4.16.4]
  FZC33_13055: penicillin-binding protein 2 [K03587; EC 3.4.16.4]
  FZC33_17975: penicillin-binding protein 2 [K03587; EC 3.4.16.4]
  blaOXA (FZC33_28375): class D beta-lactamase [K17838; EC 3.5.2.6]
